Valine, leucine and isoleucine biosynthesis - Citrobacter sedlakii
KEGG pathway csed00290
Organism: Citrobacter sedlakii (Prokaryotes > Bacteria > Enterobacteria > Citrobacter)
Genes are placed on KEGG's reference pathway by orthology. The organism may not use every step.
Class: Metabolism > Amino acid metabolism

Valine/isoleucine biosynthesis, pyruvate => valine / 2-oxobutanoate => isoleucine (module M00019, complete in this genome)
1. Pyruvate => (S)-2-Acetolactate. (S)-2-Acetolactate + CO2 <=> 2 Pyruvate (R00226, EC 2.2.1.6). Catalysed by acetolactate synthase I/II/III large subunit: ilvB (JY391_00150), ilvI (JY391_17940), JY391_22215; acetolactate synthase I/III small subunit: ilvN (JY391_00155), ilvN (JY391_17935); acetolactate synthase II small subunit: ilvM (JY391_22210).
2. (S)-2-Acetolactate <=> 3-Hydroxy-3-methyl-2-oxobutanoic acid (R05071, EC 1.1.1.86). Catalysed by ketol-acid reductoisomerase: ilvC (JY391_22185).
3. 3-Hydroxy-3-methyl-2-oxobutanoic acid <=> (R)-2,3-Dihydroxy-3-methylbutanoate. (R)-2,3-Dihydroxy-3-methylbutanoate + NADP+ <=> 3-Hydroxy-3-methyl-2-oxobutanoic acid + NADPH + H+ (R04440, EC 1.1.1.86). Catalysed by ketol-acid reductoisomerase: ilvC.
- Alternative to steps 2-3: (S)-2-Acetolactate => (R)-2,3-Dihydroxy-3-methylbutanoate. (R)-2,3-Dihydroxy-3-methylbutanoate + NADP+ <=> (S)-2-Acetolactate + NADPH + H+ (R04439, EC 1.1.1.86). Catalysed by ketol-acid reductoisomerase: ilvC.
4. (R)-2,3-Dihydroxy-3-methylbutanoate => 3-Methyl-2-oxobutanoic acid. (R)-2,3-Dihydroxy-3-methylbutanoate <=> 3-Methyl-2-oxobutanoic acid + H2O (R04441, EC 4.2.1.9). Catalysed by dihydroxy-acid dehydratase: ilvD (JY391_22200).
5. 3-Methyl-2-oxobutanoic acid => L-Valine. L-Valine + 2-Oxoglutarate <=> 3-Methyl-2-oxobutanoic acid + L-Glutamate (R01214, EC 2.6.1.42). Catalysed by branched-chain amino acid aminotransferase: ilvE (JY391_22205).
6. New starting compound: 2-Oxobutanoate => (S)-2-Aceto-2-hydroxybutanoate. Pyruvate + 2-Oxobutanoate <=> (S)-2-Aceto-2-hydroxybutanoate + CO2 (R08648, EC 2.2.1.6). Catalysed by acetolactate synthase I/II/III large subunit: ilvB, ilvI, JY391_22215; acetolactate synthase I/III small subunit: ilvN; acetolactate synthase II small subunit: ilvM.
7. (S)-2-Aceto-2-hydroxybutanoate <=> (R)-3-Hydroxy-3-methyl-2-oxopentanoate (R05069, EC 1.1.1.86). Catalysed by ketol-acid reductoisomerase: ilvC.
8. (R)-3-Hydroxy-3-methyl-2-oxopentanoate <=> (R)-2,3-Dihydroxy-3-methylpentanoate. (R)-2,3-Dihydroxy-3-methylpentanoate + NADP+ <=> (R)-3-Hydroxy-3-methyl-2-oxopentanoate + NADPH + H+ (R05068, EC 1.1.1.86). Catalysed by ketol-acid reductoisomerase: ilvC.
9. (R)-2,3-Dihydroxy-3-methylpentanoate => (S)-3-Methyl-2-oxopentanoic acid. (R)-2,3-Dihydroxy-3-methylpentanoate <=> (S)-3-Methyl-2-oxopentanoic acid + H2O (R05070, EC 4.2.1.9). Catalysed by dihydroxy-acid dehydratase: ilvD.
10. (S)-3-Methyl-2-oxopentanoic acid => L-Isoleucine. L-Isoleucine + 2-Oxoglutarate <=> (S)-3-Methyl-2-oxopentanoic acid + L-Glutamate (R02199, EC 2.6.1.42). Catalysed by branched-chain amino acid aminotransferase: ilvE.

Leucine biosynthesis, 2-oxoisovalerate => 2-oxoisocaproate (module M00432, complete in this genome)
1. 3-Methyl-2-oxobutanoic acid + Acetyl-CoA => alpha-Isopropylmalate. alpha-Isopropylmalate + CoA <=> Acetyl-CoA + 3-Methyl-2-oxobutanoic acid + H2O (R01213, EC 2.3.3.13). Catalysed by 2-isopropylmalate synthase: leuA (JY391_17955).
2. alpha-Isopropylmalate <=> (2R,3S)-3-Isopropylmalate. alpha-Isopropylmalate <=> 2-Isopropylmaleate + H2O (R03968, EC 4.2.1.33). Catalysed by 3-isopropylmalate/(R)-2-methylmalate dehydratase large subunit: leuC (JY391_17965); 3-isopropylmalate/(R)-2-methylmalate dehydratase small subunit: leuD (JY391_17970). Then: (2R,3S)-3-Isopropylmalate <=> 2-Isopropylmaleate + H2O (R04001, EC 4.2.1.33). Catalysed by 3-isopropylmalate/(R)-2-methylmalate dehydratase large subunit: leuC; 3-isopropylmalate/(R)-2-methylmalate dehydratase small subunit: leuD.
3. (2R,3S)-3-Isopropylmalate => 4-Methyl-2-oxopentanoate. (2R,3S)-3-Isopropylmalate + NAD+ <=> (2S)-2-Isopropyl-3-oxosuccinate + NADH + H+ (R04426, EC 1.1.1.85). Catalysed by 3-isopropylmalate dehydrogenase: leuB (JY391_17960). Then: 4-Methyl-2-oxopentanoate + CO2 <=> (2S)-2-Isopropyl-3-oxosuccinate (R01652). Non-enzymatic.

Isoleucine biosynthesis, pyruvate => 2-oxobutanoate (module M00535, partly present)
1. Pyruvate => (R)-2-Methylmalate. Reaction R07399. No gene is listed for this step.
2. (R)-2-Methylmalate => 2-Methylmaleate. (R)-2-Methylmalate <=> 2-Methylmaleate + H2O (R03896, EC 4.2.1.35). Catalysed by 3-isopropylmalate/(R)-2-methylmalate dehydratase large subunit: leuC; 3-isopropylmalate/(R)-2-methylmalate dehydratase small subunit: leuD.
3. 2-Methylmaleate => D-erythro-3-Methylmalate. 2-Methylmaleate + H2O <=> D-erythro-3-Methylmalate (R03898, EC 4.2.1.35). Catalysed by 3-isopropylmalate/(R)-2-methylmalate dehydratase large subunit: leuC; 3-isopropylmalate/(R)-2-methylmalate dehydratase small subunit: leuD.
4. D-erythro-3-Methylmalate => 2-Oxobutanoate. 2-Oxobutanoate + CO2 + NADH + H+ <=> D-erythro-3-Methylmalate + NAD+ (R00994, EC 1.1.1.85). Catalysed by 3-isopropylmalate dehydrogenase: leuB.

Further reactions
- L-Threonine => 2-Oxobutanoate. L-Threonine <=> 2-Oxobutanoate + Ammonia (R00996, EC 4.3.1.19). Catalysed by threonine dehydratase: tdcB (JY391_03175), ilvA (JY391_22195).
- 3-Methyl-2-oxobutanoic acid <=> L-Valine. L-Valine + Pyruvate <=> 3-Methyl-2-oxobutanoic acid + L-Alanine (R01215, EC 2.6.1.66). Catalysed by valine--pyruvate aminotransferase: avtA (JY391_00795); alanine-synthesizing transaminase: alaA (JY391_07410).
- L-Leucine <=> 4-Methyl-2-oxopentanoate. L-Leucine + 2-Oxoglutarate <=> 4-Methyl-2-oxopentanoate + L-Glutamate (R01090, EC 2.6.1.42). Catalysed by branched-chain amino acid aminotransferase: ilvE.

Compounds on the reference map, across all species
Pyruvate; Acetyl-CoA; 2-Oxobutanoate; L-Leucine; 3-Methyl-2-oxobutanoic acid; L-Valine; L-Threonine; 4-Methyl-2-oxopentanoate; L-Isoleucine; (S)-3-Methyl-2-oxopentanoic acid; 2-Methylmaleate; alpha-Isopropylmalate; (R)-2-Methylmalate; 2-Isopropylmaleate; 3-Hydroxy-3-methyl-2-oxobutanoic acid; (2S)-2-Isopropyl-3-oxosuccinate; (R)-2,3-Dihydroxy-3-methylbutanoate; (2R,3S)-3-Isopropylmalate; (S)-2-Aceto-2-hydroxybutanoate; (R)-2,3-Dihydroxy-3-methylpentanoate; (S)-2-Acetolactate; D-erythro-3-Methylmalate; (R)-3-Hydroxy-3-methyl-2-oxopentanoate

Modules complete in this genome
- Valine/isoleucine biosynthesis, pyruvate => valine / 2-oxobutanoate => isoleucine (M00019)
- Isoleucine biosynthesis, threonine => 2-oxobutanoate => isoleucine (M00570)
- Leucine biosynthesis, 2-oxoisovalerate => 2-oxoisocaproate (M00432)

Related pathways
- Glycine, serine and threonine metabolism; Valine, leucine and isoleucine degradation; Pyruvate metabolism
